Secondary metabolism > phenolics > flavonoid biosynthesis > isoflavonoids
Carica papaya, MapMan bin assignment (PLAZA 5.0)

Identifier: 9.2.2.9
Parent bin: Secondary metabolism > phenolics > flavonoid biosynthesis
Child terms with annotated genes: Secondary metabolism > phenolics > flavonoid biosynthesis > isoflavonoids > isoflavone synthase (2); Secondary metabolism > phenolics > flavonoid biosynthesis > isoflavonoids > 2-hydroxyisoflavanone dehydratase (3)

Secondary metabolism > phenolics > flavonoid biosynthesis > isoflavonoids > isoflavone synthase (2):
- Cpa.g.sc85.105
- Cpa.g.sc85.107

Secondary metabolism > phenolics > flavonoid biosynthesis > isoflavonoids > 2-hydroxyisoflavanone dehydratase (3):
Cpa.g.c32334, Cpa.g.sc2506.1, Cpa.g.sc2506.2
